Organism: Homo sapiens

Predicted complexes listed under this subunit:
[this subunit], MAP3K10 [hu.MAP3]
ANKRD33B, [this subunit], MAP3K10 [hu.MAP3]
CALB2, L1CAM, GRIA2, [this subunit] [hu.MAP2]
ANKRD33B, MAP3K9, [this subunit], MAP3K10 [hu.MAP3]
ANKRD33B, HPCAL1, [this subunit], MAP3K10 [hu.MAP3]
ANKRD33B, HPCAL1, MAP3K9, [this subunit], MAP3K10 [hu.MAP3]
ANKRD33B, HPCAL1, NCALD, [this subunit], MAP3K10, SSX1 [hu.MAP3]
ANKRD33B, HPCAL1, NCALD, MAP3K9, [this subunit], MAP3K10, SSX1 [hu.MAP3]
ANKRD33B, HPCAL1, NCALD, MAP3K9, [this subunit], MAP3K10, SSX1, TIPARP, DTX2 [hu.MAP3]
ANKRD33B, HPCAL1, NCALD, NCS1, MAP3K9, [this subunit], MAP3K10, SSX1, TIPARP, DTX2, ABHD6 [hu.MAP3]

Subunit: HPCA